# Citrate cycle (TCA cycle) - Flavobacterium bizetiae
KEGG pathway fbi00020
Organism: Flavobacterium bizetiae (Prokaryotes > Bacteria > Bacteroidota > Flavobacterium)
Derived from the reference map by orthology, which does not show that the pathway is active here.
Class: Metabolism > Carbohydrate metabolism

The citrate cycle (TCA cycle, Krebs cycle) is an important aerobic pathway for the final steps of the oxidation of carbohydrates and fatty acids. The cycle starts with acetyl-CoA, the activated form of acetate, derived from glycolysis and pyruvate oxidation for carbohydrates and from beta oxidation of fatty acids. The two-carbon acetyl group in acetyl-CoA is transferred to the four-carbon compound of oxaloacetate to form the six-carbon compound of citrate. In a series of reactions two carbons in citrate are oxidized to CO2 and the reaction pathway supplies NADH for use in the oxidative phosphorylation and other metabolic processes. The pathway also supplies important precursor metabolites including 2-oxoglutarate. At the end of the cycle the remaining four-carbon part is transformed back to oxaloacetate. According to the genome sequence data, many organisms seem to lack genes for the full cycle, but contain genes for specific segments.

Citrate cycle (TCA cycle, Krebs cycle) (module M00009, complete in this genome):
(1) Acetyl-CoA + Oxaloacetate <=> Citrate. Citrate + CoA <=> Acetyl-CoA + H2O + Oxaloacetate (R00351, EC 2.3.3.1). Catalysed by citrate synthase: L0669_01845.
(2) Citrate <=> Isocitrate. Citrate <=> cis-Aconitate + H2O (R01325, EC 4.2.1.3). Catalysed by aconitate hydratase: L0669_10295; aconitate hydratase 2 / 2-methylisocitrate dehydratase: L0669_10290. Then: Isocitrate <=> cis-Aconitate + H2O (R01900, EC 4.2.1.3). Catalysed by aconitate hydratase: L0669_10295; aconitate hydratase 2 / 2-methylisocitrate dehydratase: L0669_10290. Alternatively: Citrate <=> Isocitrate (R01324, EC 4.2.1.3). Catalysed by aconitate hydratase: L0669_10295; aconitate hydratase 2 / 2-methylisocitrate dehydratase: L0669_10290.
(3) Isocitrate => 2-Oxoglutarate. Isocitrate + NADP+ <=> Oxalosuccinate + NADPH + H+ (R01899, EC 1.1.1.42). Catalysed by isocitrate dehydrogenase: L0669_11185. Then: Oxalosuccinate <=> 2-Oxoglutarate + CO2 (R00268, EC 1.1.1.42). Catalysed by isocitrate dehydrogenase: L0669_11185. Alternatively: Isocitrate + NADP+ <=> 2-Oxoglutarate + CO2 + NADPH + H+ (R00267, EC 1.1.1.42). Catalysed by isocitrate dehydrogenase: L0669_11185.
(4) 2-Oxoglutarate + Enzyme N6-(lipoyl)lysine => [Dihydrolipoyllysine-residue succinyltransferase] S-succinyldihydrolipoyllysine. 2-Oxoglutarate + Thiamin diphosphate <=> 3-Carboxy-1-hydroxypropyl-ThPP + CO2 (R00621, EC 1.2.4.2). Catalysed by 2-oxoglutarate dehydrogenase E1 component: L0669_06375. Then: 3-Carboxy-1-hydroxypropyl-ThPP + Enzyme N6-(lipoyl)lysine <=> [Dihydrolipoyllysine-residue succinyltransferase] S-succinyldihydrolipoyllysine + Thiamin diphosphate (R03316, EC 1.2.4.2). Catalysed by 2-oxoglutarate dehydrogenase E1 component: L0669_06375. Alternatively: 2-Oxoglutarate + Enzyme N6-(lipoyl)lysine <=> [Dihydrolipoyllysine-residue succinyltransferase] S-succinyldihydrolipoyllysine + CO2 (R01700, EC 1.2.4.2). Catalysed by 2-oxoglutarate dehydrogenase E1 component: L0669_06375.
(5) [Dihydrolipoyllysine-residue succinyltransferase] S-succinyldihydrolipoyllysine <=> Succinyl-CoA + Enzyme N6-(dihydrolipoyl)lysine. Succinyl-CoA + Enzyme N6-(dihydrolipoyl)lysine <=> CoA + [Dihydrolipoyllysine-residue succinyltransferase] S-succinyldihydrolipoyllysine (R02570, EC 2.3.1.61). Catalysed by 2-oxoglutarate dehydrogenase E2 component (dihydrolipoamide succinyltransferase): odhB (L0669_06370), L0669_23250.
(6) Enzyme N6-(dihydrolipoyl)lysine <=> Enzyme N6-(lipoyl)lysine. Enzyme N6-(dihydrolipoyl)lysine + NAD+ <=> Enzyme N6-(lipoyl)lysine + NADH + H+ (R07618, EC 1.8.1.4). Catalysed by dihydrolipoyl dehydrogenase: lpdA (L0669_10855), lpdA (L0669_14425), lpdA (L0669_21135).
(7) Succinyl-CoA <=> Succinate. ATP + Succinate + CoA <=> ADP + Orthophosphate + Succinyl-CoA (R00405, EC 6.2.1.5). Catalysed by succinyl-CoA synthetase alpha subunit: sucD (L0669_16370); succinyl-CoA synthetase beta subunit: sucC (L0669_11080).
(8) Succinate <=> Fumarate. Quinone + Succinate <=> Hydroquinone + Fumarate (R02164, EC 1.3.5.1). Catalysed by succinate dehydrogenase flavoprotein subunit: L0669_03390, L0669_14805; succinate dehydrogenase iron-sulfur subunit: L0669_03385, L0669_14800; succinate dehydrogenase cytochrome b subunit: L0669_03395.
(9) Fumarate <=> (S)-Malate. (S)-Malate <=> Fumarate + H2O (R01082, EC 4.2.1.2). Catalysed by fumarate hydratase, class I: L0669_04635; fumarate hydratase, class II: fumC (L0669_21815).
(10) (S)-Malate => Oxaloacetate. (S)-Malate + NAD+ <=> Oxaloacetate + NADH + H+ (R00342, EC 1.1.1.37). Catalysed by malate dehydrogenase: mdh (L0669_11590). Alternatively: (S)-Malate + Quinone <=> Oxaloacetate + Hydroquinone (R00361, EC 1.1.5.4). Catalysed by malate dehydrogenase (quinone): L0669_13090.

Pyruvate oxidation, pyruvate => acetyl-CoA (module M00307, complete in this genome):
(1) Pyruvate + Thiamin diphosphate => 2-(alpha-Hydroxyethyl)thiamine diphosphate. Pyruvate + Thiamin diphosphate <=> 2-(alpha-Hydroxyethyl)thiamine diphosphate + CO2 (R00014, EC 1.2.4.1). Catalysed by pyruvate dehydrogenase E1 component subunit alpha: pdhA (L0669_08025); pyruvate dehydrogenase E1 component subunit beta: L0669_07600.
(2) 2-(alpha-Hydroxyethyl)thiamine diphosphate + Enzyme N6-(lipoyl)lysine <=> [Dihydrolipoyllysine-residue acetyltransferase] S-acetyldihydrolipoyllysine + Thiamin diphosphate (R03270, EC 1.2.4.1). Catalysed by pyruvate dehydrogenase E1 component subunit alpha: pdhA; pyruvate dehydrogenase E1 component subunit beta: L0669_07600.
(3) [Dihydrolipoyllysine-residue acetyltransferase] S-acetyldihydrolipoyllysine <=> Acetyl-CoA + Enzyme N6-(dihydrolipoyl)lysine. Acetyl-CoA + Enzyme N6-(dihydrolipoyl)lysine <=> CoA + [Dihydrolipoyllysine-residue acetyltransferase] S-acetyldihydrolipoyllysine (R02569, EC 2.3.1.12). Catalysed by pyruvate dehydrogenase E2 component (dihydrolipoyllysine-residue acetyltransferase): L0669_08020.
Alternative to steps 1-3: Pyruvate => Acetyl-CoA. Pyruvate + CoA + NAD+ <=> Acetyl-CoA + CO2 + NADH + H+ (R00209, EC 1.2.1.104). Catalysed by pyruvate dehydrogenase E1 component subunit alpha: pdhA; pyruvate dehydrogenase E1 component subunit beta: L0669_07600; dihydrolipoyl dehydrogenase: lpdA; pyruvate dehydrogenase E2 component (dihydrolipoyllysine-residue acetyltransferase): L0669_08020.
(4) Enzyme N6-(dihydrolipoyl)lysine <=> Enzyme N6-(lipoyl)lysine. Reaction R07618 (lpdA), as in step 6 of module M00009.

Further reactions:
Oxaloacetate => Phosphoenolpyruvate. ATP + Oxaloacetate <=> ADP + Phosphoenolpyruvate + CO2 (R00341, EC 4.1.1.49). Catalysed by phosphoenolpyruvate carboxykinase (ATP): pckA (L0669_07035).

Compounds on the reference map, across all species:
Pyruvate; Acetyl-CoA; 2-Oxoglutarate; Oxaloacetate; Succinate; Thiamin diphosphate; Phosphoenolpyruvate; Succinyl-CoA; Fumarate; (S)-Malate; Citrate; Isocitrate; cis-Aconitate; 2-(alpha-Hydroxyethyl)thiamine diphosphate; Oxalosuccinate; 3-Carboxy-1-hydroxypropyl-ThPP; Enzyme N6-(lipoyl)lysine; Enzyme N6-(dihydrolipoyl)lysine; [Dihydrolipoyllysine-residue succinyltransferase] S-succinyldihydrolipoyllysine; [Dihydrolipoyllysine-residue acetyltransferase] S-acetyldihydrolipoyllysine

Modules complete in this genome:
Citrate cycle, first carbon oxidation, oxaloacetate => 2-oxoglutarate (M00010)
Citrate cycle, second carbon oxidation, 2-oxoglutarate => oxaloacetate (M00011)
Gluconeogenesis, oxaloacetate => fructose-6P (M00003)
Citrate cycle (TCA cycle, Krebs cycle) (M00009)
Pyruvate oxidation, pyruvate => acetyl-CoA (M00307)

Related pathways:
Glycolysis / Gluconeogenesis; Ascorbate and aldarate metabolism; Fatty acid biosynthesis; Fatty acid degradation; Oxidative phosphorylation; Arginine biosynthesis; Alanine, aspartate and glutamate metabolism; Valine, leucine and isoleucine degradation; Tyrosine metabolism; D-Amino acid metabolism; Glyoxylate and dicarboxylate metabolism
